Glycosaminoglycan degradation - Candida dubliniensis
KEGG pathway cdu00531
Organism: Candida dubliniensis (Eukaryotes > Fungi > Ascomycetes > Pichiomycetes)
Projected from a reference pathway through KEGG orthologs, so not all of it need apply to this organism.
Class: Metabolism > Glycan biosynthesis and metabolism

Reactions
- (Gal)1 (GlcNAc)2 (S)1 => (Gal)1 (GlcNAc)1 (S)1. G13074 + H2O <=> G01391 + N-Acetyl-D-glucosamine (R07809, EC 3.2.1.52). Catalysed by hexosaminidase: HEX1 (CD36_53360).
- (Gal)1 (GlcNAc)2 (S)2 => (Gal)1 (GlcNAc)1 (S)1. G13073 + H2O <=> G01391 + N-Acetyl-D-glucosamine 6-sulfate (R07810, EC 3.2.1.52). Catalysed by hexosaminidase: HEX1.
- (GlcA)1 (GlcNAc)2 <=> (GlcA)1 (GlcNAc)1. G00711 + H2O <=> G10008 + N-Acetyl-D-glucosamine (R10831, EC 3.2.1.52). Catalysed by beta-N-acetylhexosaminidase: CD36_25210.
